A KEGG organism pathway
Organism: Clavibacter californiensis (Prokaryotes > Bacteria > Actinomycetota > Clavibacter)
Projected from a reference pathway through KEGG orthologs, so not all of it need apply to this organism.
Only part of this genome's gene assignments is listed here.

Reaction sequence 1
Step 1: L-Serine => O-Acetyl-L-serine. L-Serine + Acetyl-CoA <=> O-Acetyl-L-serine + CoA (R00586, EC 2.3.1.30). Catalysed by serine O-acetyltransferase: cysE (FGD68_05330), FGD68_10450.
Step 2: O-Acetyl-L-serine + Hydrogen sulfide => L-Cysteine. O-Acetyl-L-serine + Hydrogen sulfide <=> L-Cysteine + Acetate (R00897, EC 2.5.1.47). Catalysed by cysteine synthase: cysK (FGD68_05325).

Further reactions
* O-Succinyl-L-homoserine + Hydrogen sulfide => Succinate + L-Homocysteine. O-Succinyl-L-homoserine + Hydrogen sulfide <=> L-Homocysteine + Succinate (R01288, EC 2.5.1.48). Catalysed by cystathionine gamma-synthase: FGD68_06430.
* Hydrogen sulfide => Polysulfide. n Hydrogen sulfide + n Quinone <=> Polysulfide + n Hydroquinone (R10152, EC 1.8.5.4). Catalysed by sulfide:quinone oxidoreductase: FGD68_04030.
* Thiosulfate => Sulfite. Thiosulfate + Cyanide ion <=> Sulfite + Thiocyanate (R01931, EC 2.8.1.1). Catalysed by thiosulfate/3-mercaptopyruvate sulfurtransferase: FGD68_10765, FGD68_14435.
* L-Homoserine => O-Succinyl-L-homoserine. Succinyl-CoA + L-Homoserine <=> CoA + O-Succinyl-L-homoserine (R01777, EC 2.3.1.46). Catalysed by homoserine O-acetyltransferase/O-succinyltransferase: FGD68_09050.
* Dimethyl sulfone => Methanesulfonic acid. Dimethyl sulfone + 2 Reduced FMN + 2 Oxygen <=> Methanesulfonic acid + Formaldehyde + 2 FMN + 2 H2O (R10203, EC 1.14.14.35). Catalysed by dimethylsulfone monooxygenase: sfnG (FGD68_09725).

Other genes on the map
* FGD68_11390: aliphatic sulfonate ABC transporter substrate-binding protein [K15553]
* FGD68_11395: ABC transporter ATP-binding protein [K15555; EC 7.6.2.14]

This pathway is Sulfur metabolism - Clavibacter californiensis.
KEGG pathway ccaf00920
Class: Metabolism > Energy metabolism

Modules complete in this genome
* Cysteine biosynthesis, serine => cysteine (M00021)
